# Other types of O-glycan biosynthesis - Globicephala melas (long-finned pilot whale)
KEGG pathway gmf00514
Organism: Globicephala melas (long-finned pilot whale) (Eukaryotes > Animals > Mammals > Artiodactyla)
Genes are placed on KEGG's reference pathway by orthology. The organism may not use every step.
Class: Metabolism > Glycan biosynthesis and metabolism

Reactions
UDP-alpha-D-galactose + Procollagen 5-hydroxy-L-lysine <=> UDP + 5-(D-Galactosyloxy)-L-lysine-procollagen (R03380, EC 2.4.1.50). Catalysed by collagen beta-1,O-galactosyltransferase: COLGALT2 (115848436), COLGALT1 (115865397); lysyl hydroxylase/galactosyltransferase/glucosyltransferase: PLOD3 (115861352).
UDP-glucose + 5-(D-Galactosyloxy)-L-lysine-procollagen <=> UDP + 1,2-D-Glucosyl-5-D-(galactosyloxy)-L-lysine-procollagen (R04491, EC 2.4.1.66). Catalysed by lysyl hydroxylase/galactosyltransferase/glucosyltransferase: PLOD3.
UDP-N-acetyl-D-galactosamine + [Protein]-L-serine <=> UDP + Tn antigen (R05907, EC 2.4.1.41). Catalysed by polypeptide N-acetylgalactosaminyltransferase: GALNT12 (115838684), GALNT18 (115839571), GALNT10 (115840804), GALNT6 (115841298), GALNT2 (115843488), GALNT5 (115849032), GALNT3 (115850997), GALNT13 (115851047), GALNTL5 (115851874), GALNT11 (115851878), GALNT16 (115852447), GALNT4 (115853046), GALNT14 (115854156), GALNT9 (115855143), GALNT17 (115861278), GALNT15 (115863474), GALNT1 (115863590), GALNT7 (115864979), GALNTL6 (115864981), 115864997.
UDP-D-galactose + Tn antigen <=> UDP + Thomsen-Friedenreich antigen (R05908, EC 2.4.1.122). Catalysed by glycoprotein-N-acetylgalactosamine 3-beta-galactosyltransferase: C1GALT1 (115853665); C1GALT1-specific chaperone 1: C1GALT1C1 (115846305), 115866510, C1GALT1C1L (132598266).
Dolichyl phosphate D-mannose + [Protein]-L-serine <=> Dolichyl phosphate + G13027 (R07620, EC 2.4.1.109). Catalysed by dolichyl-phosphate-mannose-protein mannosyltransferase: POMT2 (115839744), POMT1 (115842977).
UDP-D-xylose + G13051 <=> UDP + G03532 (R09290, EC 2.4.2.42). Catalysed by UDP-D-xylose:beta-D-glucoside alpha-1,3-D-xylosyltransferase: GXYLT1 (115841435), GXYLT2 (115859096).
GDP-L-fucose + [Protein]-L-serine <=> GDP + G13052 (R09295, EC 2.4.1.221). Catalysed by peptide-O-fucosyltransferase: POFUT1 (115839348), POFUT2 (115841560).
UDP-N-acetyl-D-glucosamine + G13052 <=> UDP + G13053 (R09296, EC 2.4.1.222). Catalysed by fringe: RFNG (115845442), LFNG (115848706), MFNG (115852835).
CMP-N-acetylneuraminate + G13054 <=> CMP + G05914 (R09297, EC 2.4.3.6). Catalysed by N-acetyllactosaminide alpha-2,3-sialyltransferase (sialyltransferase 6): ST3GAL3 (115858509).
CMP-N-acetylneuraminate + G13054 <=> CMP + G10982 (R09298, EC 2.4.3.1). Catalysed by beta-galactoside alpha-2,6-sialyltransferase (sialyltransferase 1): ST6GAL1 (115855671); beta-galactoside alpha-2,6-sialyltransferase (sialyltransferase 2): ST6GAL2 (115846380).
UDP-D-galactose + G13053 <=> UDP + G13054 (R09299, EC 2.4.1.-). Catalysed by beta-1,4-galactosyltransferase 1: B4GALT1 (115840171); beta-1,4-galactosyltransferase 2: B4GALT2 (115858424); beta-1,4-galactosyltransferase 3: B4GALT3 (115844730).
UDP-N-acetyl-D-glucosamine + [Protein]-L-serine <=> UDP + G12573 (R09304, EC 2.4.1.255). Catalysed by protein O-GlcNAc transferase: OGT (115849494); EGF domain-specific O-GlcNAc transferase: EOGT (115859073).
UDP-D-glucose + [Protein]-L-serine <=> UDP + G13051 (R09315, EC 2.4.1.376). Catalysed by EGF-domain serine glucosyl/xylosyltransferase: POGLUT1 (115853679).
UDP-D-glucose + G13052 <=> UDP + G10981 (R09316, EC 2.4.1.-). Catalysed by UDP-glucose:O-linked fucose beta-1,3-glucosyltransferase: B3GLCT (115866733).
UDP-D-xylose + G03532 <=> UDP + G10913 (R12637, EC 2.4.2.62). Catalysed by xylosyl alpha-1,3-xylosyltransferase: XXYLT1 (115855253).

Other genes on the map
POFUT3 (115840257): peptide-O-fucosyltransferase [K09669; EC 2.4.1.221]
POFUT4 (115856391): peptide-O-fucosyltransferase [K11257; EC 2.4.1.221]
